A KEGG organism pathway
Organism: Hoeflea sp. IMCC20628 (Prokaryotes > Bacteria > Alphaproteobacteria > Hoeflea)
Derived from the reference map by orthology, which does not show that the pathway is active here.

Reaction sequence 1 (genes listed for only part of it)
(1) L-Glutamate => 4-Aminobutanoate. Reaction R00261. No gene is listed for this step.
(2) 4-Aminobutanoate <=> Succinate semialdehyde. 4-Aminobutanoate + 2-Oxoglutarate <=> Succinate semialdehyde + L-Glutamate (R01648, EC 2.6.1.19). Catalysed by 4-aminobutyrate aminotransferase: IMCC20628_02933.
(3) Succinate semialdehyde => Succinate. Succinate semialdehyde + NAD+ + H2O <=> Succinate + NADH + H+ (R00713, EC 1.2.1.16). Catalysed by succinate-semialdehyde dehydrogenase / glutarate-semialdehyde dehydrogenase: IMCC20628_01272, IMCC20628_02934, IMCC20628_03160, IMCC20628_04862. Alternatively: Succinate semialdehyde + NADP+ + H2O <=> Succinate + NADPH + H+ (R00714, EC 1.2.1.16, 1.2.1.79). Catalysed by succinate-semialdehyde dehydrogenase / glutarate-semialdehyde dehydrogenase: IMCC20628_01272, IMCC20628_02934, IMCC20628_03160, IMCC20628_04862.

Further reactions
* L-Glutamate <=> Ammonia + 2-Oxoglutarate. L-Glutamate + NAD+ + H2O <=> 2-Oxoglutarate + Ammonia + NADH + H+ (R00243, EC 1.4.1.2). Catalysed by glutamate dehydrogenase: IMCC20628_04251.
* L-Glutamate <=> Ammonia + 2-Oxoglutarate. L-Glutamate + NADP+ + H2O <=> 2-Oxoglutarate + Ammonia + NADPH + H+ (R00248, EC 1.4.1.13). Catalysed by glutamate synthase (NADPH) large chain: IMCC20628_00365; glutamate synthase (NADPH) small chain: IMCC20628_00367.
* L-Glutamine + 2-Oxoglutarate => L-Glutamate. 2 L-Glutamate + NADP+ <=> L-Glutamine + 2-Oxoglutarate + NADPH + H+ (R00114, EC 1.4.1.13). Catalysed by glutamate synthase (NADPH) large chain: IMCC20628_00365; glutamate synthase (NADPH) small chain: IMCC20628_00367.
* L-Glutamate => L-Glutamine. ATP + L-Glutamate + Ammonia <=> ADP + Orthophosphate + L-Glutamine (R00253, EC 6.3.1.2). Catalysed by glutamine synthetase: IMCC20628_01899, IMCC20628_02055, IMCC20628_02917, IMCC20628_03409, IMCC20628_04476.
* L-Glutamine => Ammonia + L-Glutamate. L-Glutamine + H2O <=> L-Glutamate + Ammonia (R00256, EC 3.5.1.2, 6.3.5.5). Catalysed by glutaminase: IMCC20628_01590; carbamoyl-phosphate synthase large subunit: IMCC20628_00757; carbamoyl-phosphate synthase small subunit: IMCC20628_00771; phosphoribosylformylglycinamidine synthase subunit PurQ / glutaminase: IMCC20628_01606.
* L-Glutamine => Carbamoyl phosphate. 2 ATP + L-Glutamine + HCO3- + H2O <=> 2 ADP + Orthophosphate + L-Glutamate + Carbamoyl phosphate (R00575, EC 6.3.5.5). Catalysed by carbamoyl-phosphate synthase large subunit: IMCC20628_00757; carbamoyl-phosphate synthase small subunit: IMCC20628_00771.
* L-Glutamine => D-Glucosamine 6-phosphate. L-Glutamine + D-Fructose 6-phosphate <=> L-Glutamate + D-Glucosamine 6-phosphate (R00768, EC 2.6.1.16). Catalysed by glutamine---fructose-6-phosphate transaminase (isomerizing): IMCC20628_01969, IMCC20628_03985.
* L-Glutamine => 5-Phosphoribosylamine. 5-Phosphoribosylamine + Diphosphate + L-Glutamate <=> L-Glutamine + 5-Phospho-alpha-D-ribose 1-diphosphate + H2O (R01072, EC 2.4.2.14). Catalysed by amidophosphoribosyltransferase: IMCC20628_01203.
* (S)-1-Pyrroline-5-carboxylate <=> L-Glutamate. (S)-1-Pyrroline-5-carboxylate + NAD+ + 2 H2O <=> L-Glutamate + NADH + H+ (R00707, EC 1.2.1.88). Catalysed by RHH-type transcriptional regulator, proline utilization regulon repressor / proline dehydrogenase / delta 1-pyrroline-5-carboxylate dehydrogenase: IMCC20628_00611.
* (S)-1-Pyrroline-5-carboxylate <=> L-Glutamate. (S)-1-Pyrroline-5-carboxylate + NADP+ + 2 H2O <=> L-Glutamate + NADPH + H+ (R00708, EC 1.2.1.88). Catalysed by RHH-type transcriptional regulator, proline utilization regulon repressor / proline dehydrogenase / delta 1-pyrroline-5-carboxylate dehydrogenase: IMCC20628_00611.
* Pyruvate => L-Alanine. L-Alanine + NAD+ + H2O <=> Pyruvate + Ammonia + NADH + H+ (R00396, EC 1.4.1.1). Catalysed by alanine dehydrogenase: IMCC20628_01737.
* L-Alanine => Pyruvate. L-Alanine + Glyoxylate <=> Pyruvate + Glycine (R00369, EC 2.6.1.44). Catalysed by alanine-glyoxylate transaminase / serine-glyoxylate transaminase / serine-pyruvate transaminase: IMCC20628_00198.
* L-Aspartate <=> Oxaloacetate. L-Aspartate + 2-Oxoglutarate <=> Oxaloacetate + L-Glutamate (R00355, EC 2.6.1.1). Catalysed by aspartate aminotransferase: IMCC20628_00735.
* L-Aspartate => Oxaloacetate. L-Aspartate + H2O + Oxygen <=> Oxaloacetate + Ammonia + Hydrogen peroxide (R00357, EC 1.4.3.16). Catalysed by L-aspartate oxidase: IMCC20628_01166.
* L-Aspartate => N6-(1,2-Dicarboxyethyl)-AMP. GTP + IMP + L-Aspartate <=> GDP + Orthophosphate + N6-(1,2-Dicarboxyethyl)-AMP (R01135, EC 6.3.4.4). Catalysed by adenylosuccinate synthase: IMCC20628_00460.
* N6-(1,2-Dicarboxyethyl)-AMP => Fumarate. N6-(1,2-Dicarboxyethyl)-AMP <=> Fumarate + AMP (R01083, EC 4.3.2.2). Catalysed by adenylosuccinate lyase: IMCC20628_01613.
* L-Aspartate => N-Carbamoyl-L-aspartate. Carbamoyl phosphate + L-Aspartate <=> Orthophosphate + N-Carbamoyl-L-aspartate (R01397, EC 2.1.3.2). Catalysed by aspartate carbamoyltransferase catalytic subunit: IMCC20628_02307.
* L-Aspartate => N-(L-Arginino)succinate. ATP + L-Citrulline + L-Aspartate <=> AMP + Diphosphate + N-(L-Arginino)succinate (R01954, EC 6.3.4.5). Catalysed by argininosuccinate synthase: IMCC20628_04311.
* N-(L-Arginino)succinate => Fumarate. N-(L-Arginino)succinate <=> Fumarate + L-Arginine (R01086, EC 4.3.2.1). Catalysed by argininosuccinate lyase: IMCC20628_00974, IMCC20628_04571.

This pathway is Alanine, aspartate and glutamate metabolism - Hoeflea sp. IMCC20628.
KEGG pathway hoe00250
Class: Metabolism > Amino acid metabolism
